One subsystem of EMBL GEMs Rhodococcus aetherivorans IcdP1, a genome-scale metabolic model of Rhodococcus aetherivorans IcdP1: 14 reactions and 13 genes.
The model file names no subsystems; reactions are grouped by the subsystem or pathway that their identifiers have in BiGG, VMH, KEGG or MetaCyc, so a group may be only a fragment of its pathway.

1. Homoserine O-succinyltransferase, EC 2.3.1.46
   L-Homoserine + Succinyl-CoA => CoA + O-Succinyl-L-homoserine  (cytosol)

2. O-succinylhomoserine lyase (L-cysteine), EC 2.5.1.48
   L-Cysteine + O-Succinyl-L-homoserine => L-Cystathionine + H+ + Succinate  (cytosol)
   Genes: WP_006933748.1 or (OCS65_RS21260 [WP_006939059_1] and OCS65_RS08415 [WP_006945502_1])

3. Cystathionine g lyase, EC 4.4.1.1
   L-Cystathionine + H2O => 2-Oxobutanoate + L-Cysteine + Ammonium  (cytosol)
   Genes: WP_006933748.1

4. Cystathionine b-lyase, EC 4.4.1.8
   L-Cystathionine + H2O => L-Homocysteine + Ammonium + Pyruvate  (cytosol)
   Genes: WP_050034624.1 or WP_050035982.1

5. Adenosylhomocysteinase, EC 3.3.1.1
   S-Adenosyl-L-homocysteine + H2O <=> Adenosine + L-Homocysteine  (cytosol)
   Genes: ahcY [WP_006942661_1]

6. Cystathionine beta synthase, EC 4.2.1.22
   L-Homocysteine + L-Serine => L-Cystathionine + H2O  (cytosol)
   Genes: OCS65_RS21265 [WP_006939058_1]

7. Homocysteine S-methyltransferase, EC 2.1.1.10
   S-Adenosyl-L-methionine + L-Homocysteine => S-Adenosyl-L-homocysteine + H+ + L-Methionine  (cytosol)
   Genes: OCS65_RS09440 [WP_006935959_1]

8. Cytosine 5 methyltransferase, EC 2.1.1.37
   S-Adenosyl-L-methionine + Cytosine <=> S-Adenosyl-L-homocysteine + H+ + 5-Methylcytosine  (cytosol)

9. Methionine adenosyltransferase, EC 2.5.1.6
   ATP + H2O + L-Methionine => S-Adenosyl-L-methionine + Phosphate + Diphosphate  (cytosol)
   Genes: metK [WP_006937654_1]

10. Methionine oxidation (spontaneous)
   Hydrogen peroxide + L-Methionine => H2O + L-Methionine Sulfoxide  (cytosol)
   Genes: none (spontaneous)

11. L-methionine-S-oxide reductase, EC 1.8.4.14
   L-Methionine Sulfoxide + Reduced thioredoxin => H2O + L-Methionine + Oxidized thioredoxin  (cytosol)
   Genes: (trxA [WP_006934442_1] and msrA [WP_006944650_1]) or (msrA [WP_006944650_1] and WP_050035316.1)

12. Methionine synthase, EC 2.1.1.13
   5-Methyltetrahydrofolate + L-Homocysteine => H+ + L-Methionine + 5,6,7,8-Tetrahydrofolate  (cytosol)
   Genes: metH [WP_029543737_1]

13. O-succinylhomoserine lyase (H2S), EC 2.5.1.48
   Hydrogen sulfide + O-Succinyl-L-homoserine => H+ + L-Homocysteine + Succinate  (cytosol)
   Genes: WP_006933748.1

14. O succinylhomoserine lyase  elimination   reversible, EC 4.2.99.9
   H2O + O-Succinyl-L-homoserine => 2-Oxobutanoate + H+ + Ammonium + Succinate  (cytosol)
   Genes: WP_006933748.1 or (OCS65_RS21260 [WP_006939059_1] and OCS65_RS08415 [WP_006945502_1])

Subsystem: Methionine Metabolism